One subsystem of EMBL GEMs Pseudonocardia autotrophica DSM 43083, a genome-scale metabolic model of Pseudonocardia autotrophica DSM 43083: 23 reactions and 26 genes.
The model file names no subsystems; reactions are grouped by the subsystem or pathway that their identifiers have in BiGG, VMH, KEGG or MetaCyc, so a group may be only a fragment of its pathway.

1. Adenylosuccinate synthase, EC 6.3.4.4
   L-Aspartate + GTP + IMP => N6-(1,2-Dicarboxyethyl)-AMP + GDP + 2 H+ + Phosphate  (cytosol)
   Genes: WP_073576033.1

2. Adenylsuccinate lyase, EC 4.3.2.2
   N6-(1,2-Dicarboxyethyl)-AMP <=> AMP + Fumarate  (cytosol)
   Genes: WP_073575819.1

3. Adenylosuccinate lyase, EC 4.3.2.2
   (S)-2-[5-Amino-1-(5-phospho-D-ribosyl)imidazole-4-carboxamido]succinate <=> 5-Amino-1-(5-Phospho-D-ribosyl)imidazole-4-carboxamide + Fumarate  (cytosol)
   Genes: WP_073575819.1

4. Phosphoribosylaminoimidazolecarboxamide formyltransferase, EC 2.1.2.3
   10-Formyltetrahydrofolate + 5-Amino-1-(5-Phospho-D-ribosyl)imidazole-4-carboxamide <=> 5-Formamido-1-(5-phospho-D-ribosyl)imidazole-4-carboxamide + 5,6,7,8-Tetrahydrofolate  (cytosol)
   Genes: WP_073576415.1

5. IMP cyclohydrolase, EC 3.5.4.10
   H2O + IMP <=> 5-Formamido-1-(5-phospho-D-ribosyl)imidazole-4-carboxamide  (cytosol)
   Genes: WP_073576415.1

6. Phosphoribosylglycinamide formyltransferase, EC 2.1.2.2
   10-Formyltetrahydrofolate + N1-(5-Phospho-D-ribosyl)glycinamide <=> N2-Formyl-N1-(5-phospho-D-ribosyl)glycinamide + H+ + 5,6,7,8-Tetrahydrofolate  (cytosol)
   Genes: WP_073576416.1

7. Phosphoribosylformylglycinamidine synthase, EC 6.3.5.3
   ATP + N2-Formyl-N1-(5-phospho-D-ribosyl)glycinamide + L-Glutamine + H2O => ADP + 2-(Formamido)-N1-(5-phospho-D-ribosyl)acetamidine + L-Glutamate + H+ + Phosphate  (cytosol)
   Genes: WP_073575830.1 and WP_073575831.1

8. Phosphoribosylaminoimidazole synthase, EC 6.3.3.1
   ATP + 2-(Formamido)-N1-(5-phospho-D-ribosyl)acetamidine => ADP + 5-amino-1-(5-phospho-D-ribosyl)imidazole + 2 H+ + Phosphate  (cytosol)
   Genes: WP_073575834.1

9. Aspartate carbamoyltransferase, EC 2.1.3.2
   L-Aspartate + Carbamoyl phosphate => N-Carbamoyl-L-aspartate + H+ + Phosphate  (cytosol)
   Genes: WP_073574691.1

10. Dihydroorotase, EC 3.5.2.3
   (S)-Dihydroorotate + H2O <=> N-Carbamoyl-L-aspartate + H+  (cytosol)
   Genes: WP_073574692.1 or WP_073577637.1

11. CTP synthase (glutamine), EC 6.3.4.2
   ATP + L-Glutamine + H2O + UTP => ADP + CTP + L-Glutamate + 2 H+ + Phosphate  (cytosol)
   Genes: WP_073575226.1

12. Dihydoorotic acid dehydrogenase (quinone8)
   (S)-Dihydroorotate + Ubiquinone-8 => Orotate + Ubiquinol-8  (cytosol)
   Genes: WP_073577920.1

13. Orotate phosphoribosyltransferase, EC 2.4.2.10
   Orotidine 5'-phosphate + Diphosphate <=> Orotate + 5-Phospho-alpha-D-ribose 1-diphosphate  (cytosol)
   Genes: WP_073576042.1

14. Glutamine phosphoribosyldiphosphate amidotransferase, EC 2.4.2.14
   L-Glutamine + H2O + 5-Phospho-alpha-D-ribose 1-diphosphate => L-Glutamate + Diphosphate + 5-Phospho-beta-D-ribosylamine  (cytosol)
   Genes: WP_073573889.1 or WP_073575833.1

15. Phosphoribosylglycinamide synthase, EC 6.3.4.13
   ATP + Glycine + 5-Phospho-beta-D-ribosylamine <=> ADP + N1-(5-Phospho-D-ribosyl)glycinamide + H+ + Phosphate  (cytosol)
   Genes: WP_073575816.1

16. GAR transformylase-T, EC 2.1.2.-
   ATP + Formate + N1-(5-Phospho-D-ribosyl)glycinamide => ADP + N2-Formyl-N1-(5-phospho-D-ribosyl)glycinamide + H+ + Phosphate  (cytosol)
   Genes: WP_073574716.1

17. Dihydroorotic acid (menaquinone-8)
   (S)-Dihydroorotate + Menaquinone 8 => Menaquinol 8 + Orotate  (cytosol)
   Genes: WP_073577920.1

18. IMP dehydrogenase, EC 1.1.1.205
   H2O + IMP + NAD+ => H+ + NADH + Xanthosine 5'-phosphate  (cytosol)
   Genes: WP_073575007.1 or WP_073576089.1 or (WP_073576429.1 and WP_073576430.1 and WP_073577689.1)

19. GMP synthase, EC 6.3.5.2
   ATP + Ammonium + Xanthosine 5'-phosphate => AMP + GMP + 2 H+ + Diphosphate  (cytosol)
   Genes: WP_073577377.1

20. Guanylate kinase  GMPdATP, EC 2.7.4.8
   DATP + GMP <=> DADP + GDP  (cytosol)

21. GMP synthase, EC 6.3.5.2
   ATP + L-Glutamine + H2O + Xanthosine 5'-phosphate => AMP + L-Glutamate + GMP + 2 H+ + Diphosphate  (cytosol)
   Genes: WP_073576425.1 or WP_073577377.1

22. Orotidine-5'-phosphate decarboxylase, EC 4.1.1.23
   H+ + Orotidine 5'-phosphate => CO2 + UMP  (cytosol)
   Genes: WP_073574694.1

23. Phosphoribosylaminoimidazolesuccinocarboxamide synthase, EC 6.3.2.6
   5-amino-1-(5-phospho-D-ribosyl)imidazole-4-carboxylate + L-Aspartate + ATP => (S)-2-[5-Amino-1-(5-phospho-D-ribosyl)imidazole-4-carboxamido]succinate + ADP + H+ + Phosphate  (cytosol)
   Genes: WP_073575820.1

Genes: WP_073575819.1, WP_073576033.1, WP_073576415.1, WP_073574691.1, WP_073575226.1, WP_073577920.1, WP_073574692.1, WP_073577637.1, WP_073576416.1, WP_073574716.1, WP_073573889.1, WP_073575833.1, WP_073577377.1, WP_073576425.1, WP_073575007.1, WP_073576089.1, WP_073576429.1, WP_073576430.1, WP_073577689.1, WP_073574694.1, WP_073576042.1, WP_073575816.1, WP_073575834.1, WP_073575820.1, WP_073575830.1, WP_073575831.1

Subsystem: Purine and Pyrimidine Biosynthesis